One subsystem of EMBL GEMs Pontibacter akesuensis AKS 1T, a genome-scale metabolic model of Pontibacter akesuensis AKS 1T: 6 reactions and 11 genes.
The model file names no subsystems; reactions are grouped by the subsystem or pathway that their identifiers have in BiGG, VMH, KEGG or MetaCyc, so a group may be only a fragment of its pathway.

1. Alanine racemase, EC 5.1.1.1
   L-Alanine ⇌ D-Alanine  (cytosol)
   Genes: WP_068837420.1 or WP_068839730.1

2. L-alanine transaminase, EC 2.6.1.2
   2-Oxoglutarate + L-Alanine ⇌ L-Glutamate + Pyruvate  (cytosol)
   Genes: WP_068837040.1 or WP_068839576.1

3. Aspartate transaminase, EC 2.6.1.1
   2-Oxoglutarate + L-Aspartate ⇌ L-Glutamate + Oxaloacetate  (cytosol)
   Genes: WP_068836853.1 or WP_068837040.1 or WP_068837482.1 or WP_068838686.1 or WP_068839576.1

4. L-asparaginase, EC 3.5.1.38
   L-Asparagine + H2O → L-Aspartate + Ammonium  (cytosol)
   Genes: WP_068836380.1 or WP_068839619.1

5. Asparagine synthase (glutamine-hydrolysing), EC 6.3.5.4
   L-Aspartate + ATP + L-Glutamine + H2O → AMP + L-Asparagine + L-Glutamate + H+ + Diphosphate  (cytosol)
   Genes: WP_068836804.1

6. L-aspartase, EC 4.3.1.1
   L-Aspartate → Fumarate + Ammonium  (cytosol)
   Genes: WP_068837967.1

Subsystem: Alanine and Aspartate Metabolism